Protein translocation > nucleus > nucleocytoplasmic transport > nuclear pore complex (NPC) > nuclear basket > nucleoporin (NUA)
Fragaria vesca, MapMan bin assignment (PLAZA 5.0)

Identifier: 23.5.1.1.5.2
Parent bin: Protein translocation > nucleus > nucleocytoplasmic transport > nuclear pore complex (NPC) > nuclear basket

Genes assigned to this bin (1):
- FvH4_3g13850
